AMP biosynthesis via salvage pathway in Jacana jacana

Class: Purine metabolism. Proteins placed by automatic annotation (unreviewed entries).

Sub-pathway: AMP from adenine
Step 1 of 1: adenine phosphoribosyltransferase (EC 2.4.2.7). Genes: Aprt (JACJAC_R12449, A0A7L2YGX3)
  AMP + diphosphate = 5-phospho-alpha-D-ribose 1-diphosphate + adenine [RHEA:16609]
